Gut microbiome atlas model msp_1044: Folate biosynthesis
Organism: unclassified Fusobacterium (metagenomic species pangenome msp_1044)
14 reactions.
The model file names no subsystems; reactions are grouped by the subsystem or pathway that their identifiers have in BiGG, VMH, KEGG or MetaCyc, so a group may be only a fragment of its pathway.

1. GTP 7,8-8,9-dihydrolase (rxn00302), EC 3.5.4.16
   H2O + GTP → Formamidopyrimidine nucleoside triphosphate  (cytosol)

2. Formamidopyrimidine nucleoside triphosphate 7,8-8,9-dihydrolase (rxn03419), EC 3.5.4.16
   H2O + Formamidopyrimidine nucleoside triphosphate ⇌ Formate + H+ + 2,5-Diaminopyrimidine nucleoside triphosphate  (cytosol)

3. GTP 7,8-8,9-dihydrolase (rxn03421), EC 3.5.4.16, 6.-.-.-
   2,5-Diaminopyrimidine nucleoside triphosphate ⇌ 2,5-Diamino-6-(5'-triphosphoryl-3',4'-trihydroxy-2'-oxopentyl)- amino-4-oxopyrimidine  (cytosol)

4. 2-Amino-4-hydroxy-6-(erythro-1,2,3-trihydroxypropyl) (rxn03174), EC 3.5.4.16
   2,5-Diamino-6-(5'-triphosphoryl-3',4'-trihydroxy-2'-oxopentyl)- amino-4-oxopyrimidine → H2O + 7,8-Dihydroneopterin 3'-triphosphate  (cytosol)

5. 2-Amino-4-hydroxy-6-(erythro-1,2,3-trihydroxypropyl) (rxn02986), EC 4.2.3.12
   7,8-Dihydroneopterin 3'-triphosphate ⇌ H+ + Triphosphate + 6-Pyruvoyltetrahydropterin  (cytosol)

6. 2-Amino-4-hydroxy-6-(erythro-1,2,3-trihydroxypropyl) (rxn03167), EC 3.1.3.1
   3 H2O + 7,8-Dihydroneopterin 3'-triphosphate → 3 Phosphate + 3 H+ + Dihydroneopterin  (cytosol)

7. 2-Amino-4-hydroxy-6-(D-erythro-1,2,3-trihydroxypropyl)-7,8- (rxn02504), EC 4.1.2.25
   Dihydroneopterin ⇌ Glycolaldehyde + 6-hydroxymethyl dihydropterin  (cytosol)

8. 2-Amino-4-hydroxy-6-hydroxymethyl-7,8-dihydropteridine:4- (rxn02200), EC 2.5.1.15
   ABEE + 6-hydroxymethyl dihydropterin → H2O + Dihydropteroate  (cytosol)

9. 7,8-dihydropteroate:L-glutamate ligase (ADP-forming) (rxn01603), EC 6.3.2.12, 6.3.2.17
   ATP + L-Glutamate + Dihydropteroate → ADP + Phosphate + H+ + Dihydrofolate  (cytosol)

10. ATP:2-amino-4-hydroxy-6-hydroxymethyl-7,8-dihydropteridine (rxn02503), EC 2.7.6.3
   ATP + 6-hydroxymethyl dihydropterin → AMP + 2-Amino-4-hydroxy-6-hydroxymethyl-7-8-dihydropteridinediphosphate  (cytosol)

11. 2-Amino-4-hydroxy-6-hydroxymethyl-7,8-dihydropteridine- (rxn02201), EC 2.5.1.15
   ABEE + 2-Amino-4-hydroxy-6-hydroxymethyl-7-8-dihydropteridinediphosphate → PPi + Dihydropteroate  (cytosol)

12. chorismate:L-glutamine aminotransferase (rxn01257), EC 2.6.1.85
   L-Glutamine + Chorismate → L-Glutamate + ADC  (cytosol)

13. Tetrahydrofolate:L-glutamate gamma-ligase (ADP-forming) (rxn00689), EC 6.3.2.17
   ATP + L-Glutamate + Tetrahydrofolate → ADP + Phosphate + H+ + THF-L-glutamate  (cytosol)

14. 4-amino-4-deoxychorismate pyruvate-lyase (rxn03841), EC 4.1.3.38
   ADC → Pyruvate + H+ + ABEE  (cytosol)